L-threonine degradation via oxydo-reductase pathway in Pedobacter nutrimenti

Class: Amino-acid degradation. Proteins placed by automatic annotation (unreviewed entries).

Sub-pathway: glycine from L-threonine
Step 2 of 2: glycine C-acetyltransferase (EC 2.3.1.29). Genes: kbl (B0O44_10912, A0A318U7S9)
  glycine + acetyl-CoA = (2S)-2-amino-3-oxobutanoate + CoA [RHEA:20736]
